One subsystem of L2_c (haecon-GEM), a genome-scale metabolic model of Haemonchus contortus: 104 reactions.

Boundary reactions, extracellular, enters the system: histidine; isoleucine; leucine; lysine; methionine; threonine; tryptophan; valine; asparagine; glutamine; tyrosine; arginine; glycine; serine; glutamate; biotin; riboflavin; alpha-tocopherol; gamma-tocopherol; 1-organyl-2-lyso-sn-glycero-3-phosphocholine; calcidiol; aquacob(III)alamin; bilirubin-bisglucuronoside; cholesterol; cytidine; deoxyguanosine; deoxyuridine; nicotinamide; retinoate; UTP; glycogen; ATP; 1,2-diacylglycerol-LD-TAG pool; 2-lysolecithin pool; PE-LD pool; PG-CL pool; PS-LD pool; cholesterol-ester pool; DHAP; FAD; apoA1; sulfotaurolithocholate; kinetensin; ceramide pool; malonyl-carnitine; ubiquinone; SAH; dCMP; ethanolamine-phosphate; PEP; xanthosine-5-phosphate; UDP-glucuronate; sn-glycerol-3-phosphate; O-acetylcarnitine; L-palmitoylcarnitine; 3-Methylhistidine; methylmalonate; hexanoyl-CoA; tetrahydrobiopterin; glucuronate; 13-cis-retinoate; 9-cis-retinoate; uroporphyrin I; 5,10-methylene-THF; sphinganine; calcitriol; PI pool.

Boundary reactions, extracellular, both ways: H2O; Pi; urate; Fe2+; H+; H2S; heme; dihydroneopterin; acetaldehyde; adenine; ADP; AKG; bilirubin; L-carnitine; 5-deoxyadenosine; H2O2; O2-; ribose; urea; coproporphyrin III; 6-[(1S,2R)-1,2-dihydroxy-3-triphosphooxypropyl]-7,8-dihydropterin; taurolithocholate; kinetensin 1-7; alloxan; Decanoyl Carnitine; Hexanoyl Carnitine; xanthosine; 3-phospho-D-glycerate; O-propanoylcarnitine; 5,6-Dihydrouracil; Acetyl-L-Lysine; OAA; fumarate; xanthine; sphingosine; biomass; 1,2-diacylglycerol-LD-PC pool.

Subsystem: Exchange/demand reactions